L-valine biosynthesis in Slackia exigua ATCC 700122

Class: Amino-acid biosynthesis. Proteins placed by automatic annotation (unreviewed entries).

Sub-pathway: L-valine from pyruvate
Step 1 of 4: acetolactate synthase (EC 2.2.1.6). Genes: ilvB (HMPREF0762_00952, D0WGJ8), ilvN (HMPREF0762_00953, D0WGJ9)
  2 pyruvate + H(+) = (2S)-2-acetolactate + CO2 [RHEA:25249]
Step 3 of 4: dihydroxy-acid dehydratase (EC 4.2.1.9). Genes: ilvD (HMPREF0762_00951, D0WGJ7)
  (2R)-2,3-dihydroxy-3-methylbutanoate = 3-methyl-2-oxobutanoate + H2O [RHEA:24809]
  (2R,3R)-2,3-dihydroxy-3-methylpentanoate = (S)-3-methyl-2-oxopentanoate + H2O [RHEA:27694]
Step 4 of 4: branched-chain-amino-acid transaminase (EC 2.6.1.42). Genes: ilvE (HMPREF0762_00317, D0WET5)
  L-isoleucine + 2-oxoglutarate = (S)-3-methyl-2-oxopentanoate + L-glutamate [RHEA:24801]
  L-leucine + 2-oxoglutarate = 4-methyl-2-oxopentanoate + L-glutamate [RHEA:18321]
  L-valine + 2-oxoglutarate = 3-methyl-2-oxobutanoate + L-glutamate [RHEA:24813]
